EMBL GEMs Micromonospora rhizosphaerae DSM 45431: 4 hydroxyphenylacetate catabolism
Organism: Micromonospora rhizosphaerae DSM 45431
6 reactions and 3 genes.
The model file names no subsystems; reactions are grouped by the subsystem or pathway that their identifiers have in BiGG, VMH, KEGG or MetaCyc, so a group may be only a fragment of its pathway.

1. 4 hydroxyphenylacetate 3 monooxygenase FADH2 (4HOXPACMOF), EC 1.14.14.9
   FADH2 + O2 + 4-Hydroxyphenylacetate → FAD + H2O + 3-4-Dihydroxyphenylacetate  (cytosol)
   Genes: WP_091342355.1

2. 3 4 dihydroxyphenylacetate 2 3 dioxygenase (DHPDO), EC 1.13.11.15
   O2 + 3-4-Dihydroxyphenylacetate → H+ + 2-Hydroxy-5-carboxymethylmuconate-Semialdehyde  (cytosol)

3. 4 carboxy 2 hydroxymuconate 6 semialdehyde dehydrogenase (CMCMSAD), EC 1.2.1.60
   H2O + NAD+ + 2-Hydroxy-5-carboxymethylmuconate-Semialdehyde → 2 H+ + NADH + 5-Carboxymethyl-2-hydroxymuconate  (cytosol)

4. 5 carboxymethyl 2 hydroxymuconate delta isomerase (CMHMI), EC 5.3.3.10
   5-Carboxymethyl-2-hydroxymuconate → 5-Carboxy-2-oxohept-3-enedioate  (cytosol)

5. 5 carboxy 2 oxohept 3 enedioate decarboxylation (OPTCCL)
   H+ + 5-Carboxy-2-oxohept-3-enedioate → CO2 + 2-Hydroxyhepta-2-4-dienedioate  (cytosol)
   Genes: WP_091342121.1

6. 4 hydroxyphenylacetate 3 monooxygenase nadh (HPA3MO), EC 1.14.14.9
   H+ + NADH + O2 + 4-Hydroxyphenylacetate → H2O + NAD+ + 3-4-Dihydroxyphenylacetate  (cytosol)
   Genes: WP_091342233.1 or WP_091342355.1